Oxidative phosphorylation in Croceicoccus marinus

Class: Energy metabolism. Proteins placed by automatic annotation (unreviewed entries).

Member: cytochrome-c oxidase (EC 7.1.1.9). Genes: A9D14_03700 (A0A1Z1F9M9), A9D14_09045 (A0A1Z1FBX5), A9D14_11360 (A0A1Z1FD69)
  4 Fe(II)-[cytochrome c] + O2 + 8 H(+)(in) = 4 Fe(III)-[cytochrome c] + 2 H2O + 4 H(+)(out) [RHEA:11436]
Other members. Genes: A9D14_03715 (A0A1Z1F9G2)
